Pathway: Carbon fixation in photosynthetic organisms - Campylobacter sputorum
KEGG pathway cspf00710
Organism: Campylobacter sputorum (Prokaryotes > Bacteria > Campylobacterota > Campylobacter)
Projected from a reference pathway through KEGG orthologs, so not all of it need apply to this organism.
Class: Metabolism > Energy metabolism

Reductive pentose phosphate cycle (Calvin cycle) (module M00165, partly present)
Step 1: CO2 + D-Ribulose 1,5-bisphosphate => 3-Phospho-D-glycerate. Reaction R00024. No gene is listed for this step.
Step 2: 3-Phospho-D-glycerate => 3-Phospho-D-glyceroyl phosphate. ATP + 3-Phospho-D-glycerate <=> ADP + 3-Phospho-D-glyceroyl phosphate (R01512, EC 2.7.2.3). Catalysed by phosphoglycerate kinase: pgk (CSF_0496).
Step 3: 3-Phospho-D-glyceroyl phosphate => D-Glyceraldehyde 3-phosphate. D-Glyceraldehyde 3-phosphate + Orthophosphate + NAD+ <=> 3-Phospho-D-glyceroyl phosphate + NADH + H+ (R01061, EC 1.2.1.12). Catalysed by glyceraldehyde 3-phosphate dehydrogenase (phosphorylating): gapA (CSF_0497).
Step 4: D-Glyceraldehyde 3-phosphate <=> Glycerone phosphate (R01015, EC 5.3.1.1). Catalysed by triosephosphate isomerase (TIM): tpiA (CSF_0495).
Step 5: D-Glyceraldehyde 3-phosphate + Glycerone phosphate => D-Fructose 1,6-bisphosphate. D-Fructose 1,6-bisphosphate <=> Glycerone phosphate + D-Glyceraldehyde 3-phosphate (R01068, EC 4.1.2.13). Catalysed by fructose-bisphosphate aldolase, class II: fbaA (CSF_0701).
Step 6: D-Fructose 1,6-bisphosphate => D-Fructose 6-phosphate. D-Fructose 1,6-bisphosphate + H2O <=> D-Fructose 6-phosphate + Orthophosphate (R00762, EC 3.1.3.11). Catalysed by fructose-1,6-bisphosphatase I: fbp (CSF_1219).
Step 7: D-Fructose 6-phosphate + D-Glyceraldehyde 3-phosphate <=> D-Erythrose 4-phosphate + D-Xylulose 5-phosphate (R01067, EC 2.2.1.1). Catalysed by transketolase: tkt (CSF_1757).
Step 8: D-Erythrose 4-phosphate + Glycerone phosphate => Sedoheptulose 1,7-bisphosphate. Sedoheptulose 1,7-bisphosphate <=> Glycerone phosphate + D-Erythrose 4-phosphate (R01829, EC 4.1.2.13). Catalysed by fructose-bisphosphate aldolase, class II: fbaA.
Step 9: From the product of step 7: D-Erythrose 4-phosphate + D-Fructose 6-phosphate => Sedoheptulose 7-phosphate + D-Glyceraldehyde 3-phosphate. Sedoheptulose 7-phosphate + D-Glyceraldehyde 3-phosphate <=> D-Erythrose 4-phosphate + D-Fructose 6-phosphate (R08575, EC 2.2.1.2). Catalysed by transaldolase: tal (CSF_1474).
Step 10: From the product of step 8: Sedoheptulose 1,7-bisphosphate => Sedoheptulose 7-phosphate. Reaction R01845. No gene is listed for this step.
Step 11: Sedoheptulose 7-phosphate + D-Glyceraldehyde 3-phosphate <=> D-Ribose 5-phosphate + D-Xylulose 5-phosphate (R01641, EC 2.2.1.1). Catalysed by transketolase: tkt.
Step 12: D-Ribose 5-phosphate <=> D-Ribulose 5-phosphate (R01056, EC 5.3.1.6). Catalysed by ribose 5-phosphate isomerase B: rpiB (CSF_0692).
Step 13: From the product of step 11: D-Xylulose 5-phosphate => D-Ribulose 5-phosphate. D-Ribulose 5-phosphate <=> D-Xylulose 5-phosphate (R01529, EC 5.1.3.1). Catalysed by ribulose-phosphate 3-epimerase: rpe (CSF_1186).
Step 14: D-Ribulose 5-phosphate => D-Ribulose 1,5-bisphosphate. Reaction R01523. No gene is listed for this step.

Further reactions
Oxaloacetate => Phosphoenolpyruvate. ATP + Oxaloacetate <=> ADP + Phosphoenolpyruvate + CO2 (R00341, EC 4.1.1.49). Catalysed by phosphoenolpyruvate carboxykinase (ATP): pckA (CSF_0783).
(S)-Malate <=> Pyruvate + CO2. (S)-Malate + NADP+ <=> Pyruvate + CO2 + NADPH + H+ (R00216, EC 1.1.1.40). Catalysed by malate dehydrogenase (oxaloacetate-decarboxylating)(NADP+): mez (CSF_0551).
